Pathway: Lipopolysaccharide biosynthesis - Bacteriovorax stolpii
KEGG pathway bsto00540
Organism: Bacteriovorax stolpii (Prokaryotes > Bacteria > Bdellovibrionota > Bacteriovorax)
The steps and any description are KEGG's general ones. This genome's genes are matched to them by orthology.
Class: Metabolism > Glycan biosynthesis and metabolism

[KDO2-lipid A biosynthesis, Raetz pathway, LpxL-LpxM type (module M00060, partly present)]
(1) UDP-N-acetyl-alpha-D-glucosamine => UDP-3-O-(3-hydroxytetradecanoyl)-N-acetylglucosamine. (3R)-3-Hydroxytetradecanoyl-[acyl-carrier protein] + UDP-N-acetyl-alpha-D-glucosamine <=> Acyl-carrier protein + UDP-3-O-(3-hydroxytetradecanoyl)-N-acetylglucosamine (R04567, EC 2.3.1.129). Catalysed by UDP-N-acetylglucosamine acyltransferase: C0V70_15135.
(2) UDP-3-O-(3-hydroxytetradecanoyl)-N-acetylglucosamine => UDP-3-O-(3-hydroxytetradecanoyl)-D-glucosamine. UDP-3-O-(3-hydroxytetradecanoyl)-N-acetylglucosamine + H2O <=> UDP-3-O-(3-hydroxytetradecanoyl)-D-glucosamine + Acetate (R04587, EC 3.5.1.108). Catalysed by UDP-3-O-[3-hydroxymyristoyl] N-acetylglucosamine deacetylase: C0V70_18240.
(3) UDP-3-O-(3-hydroxytetradecanoyl)-D-glucosamine => UDP-2,3-bis(3-hydroxytetradecanoyl)glucosamine. UDP-3-O-(3-hydroxytetradecanoyl)-D-glucosamine + (3R)-3-Hydroxytetradecanoyl-[acyl-carrier protein] <=> UDP-2,3-bis(3-hydroxytetradecanoyl)glucosamine + Acyl-carrier protein (R04550, EC 2.3.1.191). Catalysed by UDP-3-O-[3-hydroxymyristoyl] glucosamine N-acyltransferase: lpxD (C0V70_15145).
(4) UDP-2,3-bis(3-hydroxytetradecanoyl)glucosamine => Lipid X. UDP-2,3-bis(3-hydroxytetradecanoyl)glucosamine + H2O <=> UMP + Lipid X (R04549, EC 3.6.1.54). Catalysed by UDP-2,3-diacylglucosamine hydrolase: C0V70_00475.
(5) UDP-2,3-bis(3-hydroxytetradecanoyl)glucosamine + Lipid X => Lipid A disaccharide. UDP-2,3-bis(3-hydroxytetradecanoyl)glucosamine + Lipid X <=> UDP + Lipid A disaccharide (R04606, EC 2.4.1.182). Catalysed by lipid-A-disaccharide synthase: lpxB (C0V70_15125).
(6) Lipid A disaccharide => 2,3,2'3'-Tetrakis(3-hydroxytetradecanoyl)-D-glucosaminyl-1,6-beta-D-glucosamine 1,4'-bisphosphate. ATP + Lipid A disaccharide <=> ADP + 2,3,2'3'-Tetrakis(3-hydroxytetradecanoyl)-D-glucosaminyl-1,6-beta-D-glucosamine 1,4'-bisphosphate (R04657, EC 2.7.1.130). Catalysed by tetraacyldisaccharide 4'-kinase: lpxK (C0V70_15120).
(7) 2,3,2'3'-Tetrakis(3-hydroxytetradecanoyl)-D-glucosaminyl-1,6-beta-D-glucosamine 1,4'-bisphosphate => 3-Deoxy-D-manno-octulosonyl-lipid IV(A). 2,3,2'3'-Tetrakis(3-hydroxytetradecanoyl)-D-glucosaminyl-1,6-beta-D-glucosamine 1,4'-bisphosphate + CMP-3-deoxy-D-manno-octulosonate <=> 3-Deoxy-D-manno-octulosonyl-lipid IV(A) + CMP (R04658, EC 2.4.99.12). Catalysed by 3-deoxy-D-manno-octulosonic-acid transferase: C0V70_09670.
(8) 3-Deoxy-D-manno-octulosonyl-lipid IV(A) => KDO2-lipid IVA. 3-Deoxy-D-manno-octulosonyl-lipid IV(A) + CMP-3-deoxy-D-manno-octulosonate <=> KDO2-lipid IVA + CMP (R05074, EC 2.4.99.13). Catalysed by 3-deoxy-D-manno-octulosonic-acid transferase: C0V70_09670.
(9) KDO2-lipid IVA => Lauroyl-KDO2-lipid IV(A). Reaction R05146. No gene is listed for this step.
(10) Lauroyl-KDO2-lipid IV(A) => KDO2-lipid A. Reaction R05075. No gene is listed for this step.

[Further reactions]
- 1-Dephospho-KDO2-lipid A => 1-PEtN-KDO2-lipid A. Phosphatidylethanolamine + 1-Dephospho-KDO2-lipid A <=> Diacylglycerol + 1-PEtN-KDO2-lipid A (R12202, EC 2.7.8.43). Catalysed by lipid A ethanolaminephosphotransferase: C0V70_13330.
- KDO2-lipid A => KDO2-lipid A 1-(2-aminoethyl diphosphate). Phosphatidylethanolamine + KDO2-lipid A <=> Diacylglycerol + KDO2-lipid A 1-(2-aminoethyl diphosphate) (R11555, EC 2.7.8.43). Catalysed by lipid A ethanolaminephosphotransferase: C0V70_13330.
- KDO2-lipid A 1-(2-aminoethyl diphosphate) => KDO2-lipid A 1,4'-bis(2-aminoethyl diphosphate). Phosphatidylethanolamine + KDO2-lipid A 1-(2-aminoethyl diphosphate) <=> Diacylglycerol + KDO2-lipid A 1,4'-bis(2-aminoethyl diphosphate) (R11557, EC 2.7.8.43). Catalysed by lipid A ethanolaminephosphotransferase: C0V70_13330.
- 3-Deoxy-D-manno-octulosonyl-lipid IV(A) + CMP-3-deoxy-D-manno-octulosonate <=> Di[3-deoxy-D-manno-octulosonyl]-lipid IV(A) + CMP (R06285, EC 2.4.99.13). Catalysed by 3-deoxy-D-manno-octulosonic-acid transferase: C0V70_09670.

[Other genes on the map]
- C0V70_17755: hypothetical protein [K02843; EC 2.4.99.24]
